A KEGG organism pathway
Organism: Pyramidobacter sp. YE332 (Prokaryotes > Bacteria > Synergistota > Pyramidobacter)
Genes are placed on KEGG's reference pathway by orthology. The organism may not use every step.

## Reactions
- L-Glutamate => L-Glutamyl 5-phosphate. ATP + L-Glutamate <=> ADP + L-Glutamyl 5-phosphate (R00239, EC 2.7.2.11). Catalysed by glutamate 5-kinase: proB (RAH42_06240).
- L-Glutamyl 5-phosphate => L-Glutamate 5-semialdehyde. L-Glutamate 5-semialdehyde + Orthophosphate + NADP+ <=> L-Glutamyl 5-phosphate + NADPH + H+ (R03313, EC 1.2.1.41). Catalysed by glutamate-5-semialdehyde dehydrogenase: RAH42_06235.

The pathway described above: Carbapenem biosynthesis - Pyramidobacter sp. YE332
KEGG pathway pyy00332
Class: Metabolism > Biosynthesis of other secondary metabolites

Carbapenems are broad-spectrum beta-lactam antibiotics, which are often considered as the antibiotics of last resort. A naturally occurring carbapenem, thienamycin, was first discovered in Streptomyces cattleya. This diagram shows how a simple carbapenem, carbapenem-3-carboxylate, is synthesized from malonyl-CoA and pyrroline-5-carboxylate. For structurally complex carbapenems, such as thienamycin, olivanic acid, epi-thienamycin and carbapenems of the OA-6129 group, uncertainty remains about the mechanism and timing for the inversion of the C-5 carbapenam bridgehead, the desaturation of the C-2/C-3 bond and the attachment of the C-2 and C-6 side chains.
